A KEGG organism pathway
Organism: Phalacrocorax aristotelis (European shag) (Eukaryotes > Animals > Birds > other Neoaves)
Projected from a reference pathway through KEGG orthologs, so not all of it need apply to this organism.
Only part of this genome's gene assignments is listed here.

Reactions:
* Phenylpyruvate <=> L-Phenylalanine. L-Phenylalanine + 2-Oxoglutarate <=> Phenylpyruvate + L-Glutamate (R00694, EC 2.6.1.1, 2.6.1.5). Catalysed by tyrosine aminotransferase: TAT (142060796); aspartate aminotransferase, mitochondrial: GOT2 (142061153).
* 3-(4-Hydroxyphenyl)pyruvate <=> L-Tyrosine. L-Tyrosine + 2-Oxoglutarate <=> 3-(4-Hydroxyphenyl)pyruvate + L-Glutamate (R00734, EC 2.6.1.1, 2.6.1.5). Catalysed by tyrosine aminotransferase: TAT; aspartate aminotransferase, mitochondrial: GOT2.
* L-Phenylalanine => Phenylpyruvate. L-Phenylalanine + H2O + Oxygen <=> Phenylpyruvate + Ammonia + Hydrogen peroxide (R00689, EC 1.4.3.2). Catalysed by L-amino-acid oxidase: IL4I1 (142049074).
* L-Tyrosine => 3-(4-Hydroxyphenyl)pyruvate. L-Tyrosine + H2O + Oxygen <=> 3-(4-Hydroxyphenyl)pyruvate + Ammonia + Hydrogen peroxide (R00729, EC 1.4.3.2). Catalysed by L-amino-acid oxidase: IL4I1.

Name of this pathway: Phenylalanine, tyrosine and tryptophan biosynthesis - Phalacrocorax aristotelis (European shag)
KEGG pathway parx00400
Class: Metabolism > Amino acid metabolism
